Organism: Vagococcus acidifermentans. Proteins placed by automatic annotation (unreviewed entries).

Sub-pathway: 7,8-dihydroneopterin triphosphate from GTP
Step 1 of 1: GTP cyclohydrolase I (EC 3.5.4.16). Genes: folE (CBF27_06460, A0A430AVI5)
  GTP + H2O = 7,8-dihydroneopterin 3'-triphosphate + formate + H(+) [RHEA:17473]

Pathway: 7,8-dihydroneopterin triphosphate biosynthesis (cofactor biosynthesis) in Vagococcus acidifermentans.
